Malonyl-CoA biosynthesis in Botrytis hyacinthi

Class: Lipid metabolism. Proteins placed by automatic annotation (unreviewed entries).

Sub-pathway: malonyl-CoA from acetyl-CoA
Step 1 of 1: biotin carboxylase (EC 6.3.4.14); acetyl-CoA carboxylase (EC 6.4.1.2). Genes: BHYA_0232g00090 (A0A4Z1GE30)
  N(6)-biotinyl-L-lysyl-[protein] + hydrogencarbonate + ATP = N(6)-carboxybiotinyl-L-lysyl-[protein] + ADP + phosphate + H(+) [RHEA:13501]
  hydrogencarbonate + acetyl-CoA + ATP = malonyl-CoA + ADP + phosphate + H(+) [RHEA:11308]
